# Teichoic acid biosynthesis - Blautia obeum
KEGG pathway rob00552
Organism: Blautia obeum (Prokaryotes > Bacteria > Clostridia > Blautia)
Projected from a reference pathway through KEGG orthologs, so not all of it need apply to this organism.
Class: Metabolism > Glycan biosynthesis and metabolism

## Reactions
* di-trans,poly-cis-Undecaprenyl diphosphate => di-trans,poly-cis-Undecaprenyl phosphate. di-trans,poly-cis-Undecaprenyl diphosphate + H2O <=> di-trans,poly-cis-Undecaprenyl phosphate + Orthophosphate (R05627, EC 3.6.1.27). Catalysed by undecaprenyl-diphosphatase: CK5_27890, CK5_34110.
* CDP-glycerol + 4-O-[(2R)-1-Glycerophospho]-N-acetyl-beta-D-mannosaminyl-(1->4)-N-acetyl-alpha-D-glucosaminyl-diphospho-ditrans,octacis-undecaprenol => PolyGroP-WTA. n CDP-glycerol + 4-O-[(2R)-1-Glycerophospho]-N-acetyl-beta-D-mannosaminyl-(1->4)-N-acetyl-alpha-D-glucosaminyl-diphospho-ditrans,octacis-undecaprenol <=> n CMP + PolyGroP-WTA (R12861, EC 2.7.8.12). Catalysed by CDP-glycerol glycerophosphotransferase: CK5_18750, CK5_18760.
